7-cyano-7-deazaguanine biosynthesis in Staphylococcus aureus subsp. aureus USA300

Class: Purine metabolism. Proteins placed by automatic annotation (unreviewed entries).

Member: 6-carboxytetrahydropterin synthase (EC 4.1.2.50). Genes: SAUSA300_0696 (A0A0H2XFD7)
  7,8-dihydroneopterin 3'-triphosphate + H2O = 6-carboxy-5,6,7,8-tetrahydropterin + triphosphate + acetaldehyde + 2 H(+) [RHEA:27966]
Member: 7-carboxy-7-deazaguanine synthase (EC 4.3.99.3). Genes: queE (SAUSA300_0695, A0A0H2XIN6)
  6-carboxy-5,6,7,8-tetrahydropterin + H(+) = 7-carboxy-7-carbaguanine + NH4(+) [RHEA:27974]
